Protein biosynthesis > organelle machinery > mitochondrial ribosome biogenesis > small ribosomal subunit proteome
Beta vulgaris subsp. vulgaris, MapMan bin assignment (MapMan store resource 534)

Identifier: 17.6.1.3
Parent bin: Protein biosynthesis > organelle machinery > mitochondrial ribosome biogenesis
Child terms with annotated genes: Protein biosynthesis > organelle machinery > mitochondrial ribosome biogenesis > small ribosomal subunit proteome > component uS2m (1); Protein biosynthesis > organelle machinery > mitochondrial ribosome biogenesis > small ribosomal subunit proteome > component uS11m (1); Protein biosynthesis > organelle machinery > mitochondrial ribosome biogenesis > small ribosomal subunit proteome > component uS12m (1); Protein biosynthesis > organelle machinery > mitochondrial ribosome biogenesis > small ribosomal subunit proteome > component uS13c or uS13m (1); Protein biosynthesis > organelle machinery > mitochondrial ribosome biogenesis > small ribosomal subunit proteome > component uS14m (1); Protein biosynthesis > organelle machinery > mitochondrial ribosome biogenesis > small ribosomal subunit proteome > component uS15m (1); Protein biosynthesis > organelle machinery > mitochondrial ribosome biogenesis > small ribosomal subunit proteome > component bS16m (1); Protein biosynthesis > organelle machinery > mitochondrial ribosome biogenesis > small ribosomal subunit proteome > component uS17m (1); Protein biosynthesis > organelle machinery > mitochondrial ribosome biogenesis > small ribosomal subunit proteome > component bS18m (1); Protein biosynthesis > organelle machinery > mitochondrial ribosome biogenesis > small ribosomal subunit proteome > component uS19m (1); Protein biosynthesis > organelle machinery > mitochondrial ribosome biogenesis > small ribosomal subunit proteome > component bS21m or bS21c (1); Protein biosynthesis > organelle machinery > mitochondrial ribosome biogenesis > small ribosomal subunit proteome > component uS3m (2); Protein biosynthesis > organelle machinery > mitochondrial ribosome biogenesis > small ribosomal subunit proteome > component mS22 (1); Protein biosynthesis > organelle machinery > mitochondrial ribosome biogenesis > small ribosomal subunit proteome > component mS23 (1); Protein biosynthesis > organelle machinery > mitochondrial ribosome biogenesis > small ribosomal subunit proteome > component mS29 (1); Protein biosynthesis > organelle machinery > mitochondrial ribosome biogenesis > small ribosomal subunit proteome > component mS33 (1); Protein biosynthesis > organelle machinery > mitochondrial ribosome biogenesis > small ribosomal subunit proteome > component mS34 (1); Protein biosynthesis > organelle machinery > mitochondrial ribosome biogenesis > small ribosomal subunit proteome > component mS35 (2); Protein biosynthesis > organelle machinery > mitochondrial ribosome biogenesis > small ribosomal subunit proteome > component mS47 (2); Protein biosynthesis > organelle machinery > mitochondrial ribosome biogenesis > small ribosomal subunit proteome > component mS76 (1); Protein biosynthesis > organelle machinery > mitochondrial ribosome biogenesis > small ribosomal subunit proteome > component mS77 (1); Protein biosynthesis > organelle machinery > mitochondrial ribosome biogenesis > small ribosomal subunit proteome > component mS78/mS79 (6); Protein biosynthesis > organelle machinery > mitochondrial ribosome biogenesis > small ribosomal subunit proteome > component uS4m (1); Protein biosynthesis > organelle machinery > mitochondrial ribosome biogenesis > small ribosomal subunit proteome > component mS80 (2); Protein biosynthesis > organelle machinery > mitochondrial ribosome biogenesis > small ribosomal subunit proteome > component mS81 (2); Protein biosynthesis > organelle machinery > mitochondrial ribosome biogenesis > small ribosomal subunit proteome > component mS82 (1); Protein biosynthesis > organelle machinery > mitochondrial ribosome biogenesis > small ribosomal subunit proteome > component mS83 (1); Protein biosynthesis > organelle machinery > mitochondrial ribosome biogenesis > small ribosomal subunit proteome > component mS84 (1); Protein biosynthesis > organelle machinery > mitochondrial ribosome biogenesis > small ribosomal subunit proteome > component mS86 (1); Protein biosynthesis > organelle machinery > mitochondrial ribosome biogenesis > small ribosomal subunit proteome > component mS87 (1); Protein biosynthesis > organelle machinery > mitochondrial ribosome biogenesis > small ribosomal subunit proteome > component bTHXm (1); Protein biosynthesis > organelle machinery > mitochondrial ribosome biogenesis > small ribosomal subunit proteome > component uS5m (1); Protein biosynthesis > organelle machinery > mitochondrial ribosome biogenesis > small ribosomal subunit proteome > component uS6m (1); Protein biosynthesis > organelle machinery > mitochondrial ribosome biogenesis > small ribosomal subunit proteome > component uS7m (2); Protein biosynthesis > organelle machinery > mitochondrial ribosome biogenesis > small ribosomal subunit proteome > component uS8m (1); Protein biosynthesis > organelle machinery > mitochondrial ribosome biogenesis > small ribosomal subunit proteome > component uS9m (1); Protein biosynthesis > organelle machinery > mitochondrial ribosome biogenesis > small ribosomal subunit proteome > component uS10m (1)

Protein biosynthesis > organelle machinery > mitochondrial ribosome biogenesis > small ribosomal subunit proteome > component uS2m (1):
- bv2_035710_aeze

Protein biosynthesis > organelle machinery > mitochondrial ribosome biogenesis > small ribosomal subunit proteome > component uS11m (1):
bv7_168200_ogcq

Protein biosynthesis > organelle machinery > mitochondrial ribosome biogenesis > small ribosomal subunit proteome > component uS12m (1):
rps12

Protein biosynthesis > organelle machinery > mitochondrial ribosome biogenesis > small ribosomal subunit proteome > component uS13c or uS13m (1):
rps13

Protein biosynthesis > organelle machinery > mitochondrial ribosome biogenesis > small ribosomal subunit proteome > component uS14m (1):
- bv3_051900_pxcn

Protein biosynthesis > organelle machinery > mitochondrial ribosome biogenesis > small ribosomal subunit proteome > component uS15m (1):
bv9_218860_xede

Protein biosynthesis > organelle machinery > mitochondrial ribosome biogenesis > small ribosomal subunit proteome > component bS16m (1):
bv6_131530_fued

Protein biosynthesis > organelle machinery > mitochondrial ribosome biogenesis > small ribosomal subunit proteome > component uS17m (1):
bv3_068020_ojjx

Protein biosynthesis > organelle machinery > mitochondrial ribosome biogenesis > small ribosomal subunit proteome > component bS18m (1):
bv7_172020_nuoh

Protein biosynthesis > organelle machinery > mitochondrial ribosome biogenesis > small ribosomal subunit proteome > component uS19m (1):
- bv8_193640_gopu

Protein biosynthesis > organelle machinery > mitochondrial ribosome biogenesis > small ribosomal subunit proteome > component bS21m or bS21c (1):
bv5_119790_pora

Protein biosynthesis > organelle machinery > mitochondrial ribosome biogenesis > small ribosomal subunit proteome > component uS3m (2):
bv_011040_njyx, rps3

Protein biosynthesis > organelle machinery > mitochondrial ribosome biogenesis > small ribosomal subunit proteome > component mS22 (1):
bv5_103580_qnix

Protein biosynthesis > organelle machinery > mitochondrial ribosome biogenesis > small ribosomal subunit proteome > component mS23 (1):
- bv8_190970_grny

Protein biosynthesis > organelle machinery > mitochondrial ribosome biogenesis > small ribosomal subunit proteome > component mS29 (1):
bv7_175540_mdof

Protein biosynthesis > organelle machinery > mitochondrial ribosome biogenesis > small ribosomal subunit proteome > component mS33 (1):
bv4_078000_xygk

Protein biosynthesis > organelle machinery > mitochondrial ribosome biogenesis > small ribosomal subunit proteome > component mS34 (1):
bv7_172950_gxpr

Protein biosynthesis > organelle machinery > mitochondrial ribosome biogenesis > small ribosomal subunit proteome > component mS35 (2):
bv4_073370_jzir, bv7_161620_ddad

Protein biosynthesis > organelle machinery > mitochondrial ribosome biogenesis > small ribosomal subunit proteome > component mS47 (2):
bv1_018350_gurs, bv2_031550_ksqi

Protein biosynthesis > organelle machinery > mitochondrial ribosome biogenesis > small ribosomal subunit proteome > component mS76 (1):
- bv8_200420_xmdu

Protein biosynthesis > organelle machinery > mitochondrial ribosome biogenesis > small ribosomal subunit proteome > component mS77 (1):
bv4_084340_nkgz

Protein biosynthesis > organelle machinery > mitochondrial ribosome biogenesis > small ribosomal subunit proteome > component mS78/mS79 (6):
- bv8_186460_zntd
- bv8_200420_xmdu
- bv6_137640_emrc
- bv8_186360_okkj
- bv1_016940_sffx
- bv8_186620_yjjc

Protein biosynthesis > organelle machinery > mitochondrial ribosome biogenesis > small ribosomal subunit proteome > component uS4m (1):
- rps4

Protein biosynthesis > organelle machinery > mitochondrial ribosome biogenesis > small ribosomal subunit proteome > component mS80 (2):
bv4_074630_hfpe, bv7_166000_ztje

Protein biosynthesis > organelle machinery > mitochondrial ribosome biogenesis > small ribosomal subunit proteome > component mS81 (2):
bv2_028720_kyef bv5_118180_nwtf

Protein biosynthesis > organelle machinery > mitochondrial ribosome biogenesis > small ribosomal subunit proteome > component mS82 (1):
bv1_018020_upep

Protein biosynthesis > organelle machinery > mitochondrial ribosome biogenesis > small ribosomal subunit proteome > component mS83 (1):
- bv_001800_qtmh

Protein biosynthesis > organelle machinery > mitochondrial ribosome biogenesis > small ribosomal subunit proteome > component mS84 (1):
bv5_119840_oyrc

Protein biosynthesis > organelle machinery > mitochondrial ribosome biogenesis > small ribosomal subunit proteome > component mS86 (1):
bv7_174100_nxfd

Protein biosynthesis > organelle machinery > mitochondrial ribosome biogenesis > small ribosomal subunit proteome > component mS87 (1):
bv4_080210_rfzc

Protein biosynthesis > organelle machinery > mitochondrial ribosome biogenesis > small ribosomal subunit proteome > component bTHXm (1):
bv9_216390_ahqj

Protein biosynthesis > organelle machinery > mitochondrial ribosome biogenesis > small ribosomal subunit proteome > component uS5m (1):
- bv5_119050_iffa

Protein biosynthesis > organelle machinery > mitochondrial ribosome biogenesis > small ribosomal subunit proteome > component uS6m (1):
bv4_097280_uiny

Protein biosynthesis > organelle machinery > mitochondrial ribosome biogenesis > small ribosomal subunit proteome > component uS7m (2):
bv_010390_otsd, rps7

Protein biosynthesis > organelle machinery > mitochondrial ribosome biogenesis > small ribosomal subunit proteome > component uS8m (1):
bv4_081140_iypf

Protein biosynthesis > organelle machinery > mitochondrial ribosome biogenesis > small ribosomal subunit proteome > component uS9m (1):
- bv2_036530_usau

Protein biosynthesis > organelle machinery > mitochondrial ribosome biogenesis > small ribosomal subunit proteome > component uS10m (1):
- bv8_201490_hztg
